# Basal transcription factors - Methanothrix harundinacea
KEGG pathway mhi03022
Organism: Methanothrix harundinacea (Prokaryotes > Archaea > Methanobacteriota > Methanothrix)
Projected from a reference pathway through KEGG orthologs, so not all of it need apply to this organism.
Class: Genetic Information Processing > Transcription

## Genes
* Mhar_2248: Transcription initiation factor IIB [K03124]
* Mhar_0355: TATA-box-binding protein [K03120]
* Mhar_0327: Transcription factor E [K03136]
* Mhar_1816: hypothetical protein [K10844; EC 5.6.2.3]
